(R,R)-butane-2,3-diol biosynthesis in Serratia marcescens

Class: Polyol metabolism. Proteins placed by automatic annotation (unreviewed entries).

Sub-pathway: (R,R)-butane-2,3-diol from pyruvate
Step 2 of 3: acetolactate decarboxylase (EC 4.1.1.5). Genes: aceA (FOT62_12550, D7PIW0), slaA (F8U1P4)
  (2S)-2-acetolactate + H(+) = (R)-acetoin + CO2 [RHEA:21580]
